EMBL GEMs Ulvibacter litoralis DSM 16195, a genome-scale metabolic model of Ulvibacter litoralis DSM 16195: subsystems with one or two reactions
The model file names no subsystems; reactions are grouped by the subsystem or pathway that their identifiers have in BiGG, VMH, KEGG or MetaCyc, so a group may be only a fragment of its pathway.

Ubiquinone and other terpenoid-quinone biosynthesis
- 2-Oxoglutarate + H+ + Isochorismate -> 2-Succinyl-6-hydroxy-2,4-cyclohexadiene-1-carboxylate + CO2 + Pyruvate in the cytosol. 2 succinyl 6 hydroxy 2 4 cyclohexadiene 1 carboxylate synthase (EC 2.2.1.9, 2.5.1.64, 4.1.1.71), encoded by WP_093144799.1.

Benzoate degradation
- CoA + 3-Oxoadipyl-CoA -> Acetyl-CoA + Succinyl-CoA in the cytosol. 3-oxoadipyl-CoA thiolase (EC 2.3.1.174), encoded by WP_093144037.1.

Urea cycle and metabolism of amino groups
- 4-Aminobutanal + H2O + NADP+ -> 4-Aminobutanoate + 2 H+ + NADPH in the cytosol. 4-Aminobutyraldehyde:NAD+ oxidoreductase (EC 1.2.1.3), encoded by WP_093139780.1.

Carbohydrate Metabolism
- (S)-2-Acetolactate + H+ -> CO2 + R Acetoin in the cytosol. Acetolactate decarboxylase (EC 4.1.1.5), no gene assigned.

Fatty Acid Degradation
- Crotonoyl-CoA + H+ + NADH -> Butanoyl-CoA + NAD+ in the cytosol. Acyl-CoA dehydrogenase (butanoyl-CoA) (EC 1.3.99.2), encoded by WP_093139425.1 or WP_093142575.1 or WP_093145196.1.
- H+ + Trans-Hex-2-enoyl-CoA + NADH -> Hexanoyl-CoA (n-C6:0CoA) + NAD+ in the cytosol. Acyl-CoA dehydrogenase (hexanoyl-CoA) (EC 1.3.1.44), encoded by WP_093139425.1 or WP_093145196.1.

Nucleotides
- DAMP + DATP <-> 2 DADP in the cytosol. Adenylate kinase (d form), encoded by WP_093139361.1.

IMP Biosynthesis
- 5-amino-1-(5-phospho-D-ribosyl)imidazole + CO2 <-> 5-amino-1-(5-phospho-D-ribosyl)imidazole-4-carboxylate + H+ in the cytosol. Phosphoribosylaminoimidazole carboxylase (EC 4.1.1.21), encoded by WP_093139363.1 and WP_093139364.1.

Glycerolipid metabolism
- D-Glyceraldehyde + H+ + NADPH -> Glycerol + NADP+ in the cytosol. Alcohol dehydrogenase  glycerol  NADP (EC 1.1.1.72), encoded by WP_093140321.1 or WP_093141197.1.
- D-Glyceraldehyde + H2O + NAD+ -> (R)-Glycerate + 2 H+ + NADH in the cytosol. D-Glyceraldehyde dehydrogenase (EC 1.2.1.3), encoded by WP_093139780.1 or WP_093144944.1.

Redox Metabolism
- Hydrogen peroxide + Methanol -> Formaldehyde + 2 H2O in the cytosol. Peroxidase (multiple substrates) (EC 1.11.1.7), encoded by WP_093140347.1.
- Formaldehyde + H2O + NAD+ -> Formate + 2 H+ + NADH in the cytosol. Aldehyde dehydrogenase  formaldehyde  NAD (EC 1.2.1.46), encoded by WP_093143159.1.

Tryptophan metabolism
- H2O + NAD+ + Indole 3 acetaldehyde -> 2 H+ + NADH + Indole 3 acetate in the cytosol. Aldehyde dehydrogenase (indole-3-acetaldehyde, NAD) (EC 1.2.1.3), encoded by WP_093144944.1.

Sulfur metabolism
- Reduced FMN + O2 + Taurine -> Aminoacetaldehyde + FMN + H+ + H2O + Sulfite in the cytosol. FMNH2 dependent monooxygenase, no gene assigned.
- Aminoacetaldehyde + H2O + NAD+ -> Glycine + 2 H+ + NADH in the cytosol. Aminoacetaldehyde oxidation, encoded by WP_093139780.1.

Starch metabolism
- 199 H2O + Amylose (n=300 repeat units, alpha-1,4-glc) -> 100 D-Glucose + 100 Maltose in the extracellular space. Amylose hydrolysis by alpha-1,4-amylase, encoded by WP_093144692.1.

Phenylalanine, tyrosine and tryptophan biosynthesis
- Chorismate + Ammonium -> Anthranilate + H+ + H2O + Pyruvate in the cytosol. Anthranilate synthase 2 (EC 4.1.3.27), encoded by WP_093145300.1 and WP_093145301.1.

Alternate Carbon and Nitrogen source, Amines and Polyamines Metabolism
- Betaine aldehyde + H2O + NADP+ -> Glycine betaine + 2 H+ + NADPH in the cytosol. Betaine-aldehyde dehydrogenase (EC 1.2.1.8), encoded by WP_093139893.1.

cyanophycin metabolism
- 2 H2O + Cyanophycin (multi-Larginyl-poli [L--aspartic acid]) polimer (n+2) -> L-Arginine + L-Aspartate + Cyanophycin (multi-Larginyl-poli [L--aspartic acid]) polimer (n) in the cytosol. Cyanophycinase, encoded by WP_093141597.1.
- L-Arginine + L-Aspartate + 2 ATP + Cyanophycin (multi-Larginyl-poli [L--aspartic acid]) polimer (n) -> 2 ADP + 2 H+ + 2 Phosphate + Cyanophycin (multi-Larginyl-poli [L--aspartic acid]) polimer (n+2) in the cytosol. Cyanophycin sinthetase, encoded by WP_093141600.1.

Purine metabolism
- ATP + Deoxyadenosine -> ADP + DAMP + H+ in the cytosol. Deoxyadenosine kinase (EC 2.7.1.76), encoded by WP_093144016.1.
- ATP + Deoxyguanosine -> ADP + DGMP + H+ in the cytosol. Deoxyguanosine kinase (EC 2.7.1.113, 2.7.1.145, 2.7.1.74), encoded by WP_093145360.1.

Folate biosynthesis
- Dihydroneopterin -> Glycolaldehyde + 2 Amino 4 hydroxy 6 hydroxymethyl 7 8 dihydropteridine in the cytosol. Dihydroneopterin aldolase, encoded by WP_093140911.1.
- 4-Aminobenzoate + 2 Amino 4 hydroxy 6 hydroxymethyl 7 8 dihydropteridine -> Dihydropteroate + H2O in the cytosol. Dihydropteroate synthase, encoded by WP_093144661.1.

UTP/CTP de novo Synthesis
- (S)-Dihydroorotate + Menaquinone 6 <-> Orotate + Menaquinol 6 in the cytosol. DHORD3 (EC 1.3.3.1), encoded by WP_093144540.1.

Phenylacetyl-CoA pathway
- CoA + 2 H2O + 1,2-Dihydroxy-1,2-dihydrophenylacetyl-CoA -> (3S)-3-Hydroxyadipyl-CoA + Acetyl-CoA + H+ + H2 in the cytosol. 1,2-Dihydroxy-1,2-dihydrophenylacetyl-CoA Hydratase/Isomerase/Ketothiolase complex, encoded by WP_093144031.1 and WP_093144037.1 and WP_093144038.1.

Tetrahydrobiopterin
- H+ + NADH + 6,7-Dihydrobiopterin -> NAD+ + Tetrahydrobiopterin in the cytosol. 6,7-dihydropteridine reductase (EC 1.5.1.34), encoded by WP_093145407.1.

Polyprenyl Metabolism
- Farnesyl diphosphate + 7 Isopentenyl diphosphate -> 7 Diphosphate + All trans Decaprenyl diphosphate in the cytosol. Decaprenyl synthase (EC 2.5.1.91), encoded by WP_093145376.1.
- Isopentenyl diphosphate + All trans Decaprenyl diphosphate -> Diphosphate + Undecaprenyl diphosphate in the cytosol. Undecaprenyl-diphosphate synthase, encoded by WP_093145376.1.

Cellulose Metabolism
- 124 H2O + Celluose (n=500 repeating units, beta-1,4 glc) -> 125 Cellulose (n=4 repeating units) in the extracellular space. Endoglucanase (beta-1,4 glc) (extracellular), encoded by WP_093144979.1.

Fatty acid activation
- ATP + CoA + Hexadecanoate (n-C16:0) -> AMP + Palmitoyl-CoA (n-C16:0CoA) + Diphosphate in the cytosol. Fatty acid  CoA ligase  hexadecanoate (EC 6.2.1.3), encoded by WP_093142585.1.
- ATP + CoA + Octadecanoate (n-C18:0) -> AMP + Diphosphate + Stearoyl-CoA (n-C18:0CoA) in the cytosol. Fatty acid  CoA ligase  octadecanoate (EC 6.2.1.3), no gene assigned.

Fatty Acid Metabolism
- ATP + 9 CoA + 7 FAD + 8 H2O + 8 NAD+ + Octadecenoate (n-C18:1) -> 9 Acetyl-CoA + AMP + 7 FADH2 + 8 H+ + 8 NADH + Diphosphate in the cytosol. FAO10, no gene assigned.

Carbohydrates and related molecules
- H2O + Formamide -> Formate + Ammonium in the cytosol. FORAMD (EC 3.5.1.49), no gene assigned.
- Beta D glucose 6 phosphate <-> Beta D Glucose 1 phosphate in the cytosol. B phosphoglucomutase (EC 5.4.2.6), encoded by WP_093144690.1.

Central Metabolism
- Acetoacetate + Succinyl-CoA -> Acetoacetyl-CoA + Succinate in the cytosol. 3-oxoacid CoA-transferase (Succinyl-CoA: acetoacetate) (EC 2.8.3.5), encoded by WP_093140707.1 or WP_093140710.1 or (WP_093140707.1 and WP_093140710.1).
- Menaquinone 8 [cytosol] + Succinate [cytosol] + 2 H+ [periplasm] -> Fumarate [cytosol] + 2 H+ [cytosol] + Menaquinol 8 [cytosol]. Fumarate reductase / succinate dehydrogenase (irreversible) (periplasmic, membrane potential dissipating), encoded by WP_093140355.1 and WP_093140358.1 and WP_093140361.1.

One carbon pool by folate
- 5,6,7,8-Tetrahydrofolate + S Aminomethyldihydrolipoylprotein -> 5,10-Methylenetetrahydrofolate + Ammonium + Dihydrolipolprotein in the cytosol. Glycine cleavage complex (EC 2.1.2.10), encoded by WP_093143628.1 or (WP_093141754.1 and WP_093143628.1).

Membrane Metabolism
- 5 L Glutamyl L alanine -> L-Alanine + 5-Oxoproline in the cytosol. GGLUCT2, no gene assigned.

Glyoxylate and dicarboxylate metabolism
- Glycine + H2O + O2 -> Glyoxylate + Hydrogen peroxide + Ammonium in the cytosol. Glycine oxidase (EC 1.4.3.19, 1.4.3.3), encoded by WP_093139621.1.
- Glyoxylate + H2O + NAD+ -> 2 H+ + NADH + Oxalate in the cytosol. Glyoxylate oxidase, encoded by WP_093139780.1.

Glyoxylate Metabolism
- ATP + (R)-Glycerate -> 3-Phospho-D-glycerate + ADP + H+ in the cytosol. Glycerate kinase (EC 2.7.1.31), no gene assigned.

Glycogen Metabolism
- 1124 H2O + Glycogen (n=1500 repeat units) (glc alpha 1,4/6 glc) -> 750 D-Glucose + 375 Maltose in the extracellular space. Glycogen hydrolysis by samylases, encoded by WP_093144692.1.

Calvin cycle/Pentose phosphate pathway
- (R)-S-Lactoylglutathione <-> Reduced glutathione + Methylglyoxal in the cytosol. Glyoxalase I; Ni-dependent (EC 4.4.1.5), no gene assigned.

Glutathione metabolism
- 2 Reduced glutathione + Hydrogen peroxide -> Oxidized glutathione + 2 H2O in the cytosol. Glutathione peridoxase (EC 1.11.1.9), encoded by WP_093145066.1.
- ATP + 2 H2O + 5-Oxoproline -> ADP + L-Glutamate + H+ + Phosphate in the cytosol. 5-Oxoproline amidohydrolase (ATP-hydrolysing) (ir) (EC 3.5.2.9), no gene assigned.

Terpenoid backbone biosynthesis
- Hydroxymethylglutaryl CoA -> Acetoacetate + Acetyl-CoA in the cytosol. Hydroxymethylglutaryl-CoA lyase (EC 4.1.3.4), encoded by WP_093144669.1.

Fatty acid elongation
- Acetyl-CoA + 20 H+ + 7 Malonyl-CoA + 14 NADPH -> 7 CO2 + 8 CoA + 6 H2O + Hexadecanoate (n-C16:0) + 14 NADP+ in the cytosol. B-ketoacyl synthetase (palmitate, n-C16:0) (EC 2.3.1.85), encoded by WP_093140993.1 and WP_093141108.1.

Respiratory chain
- D-Lactate + Menaquinone 6 -> Pyruvate + Menaquinol 6 in the cytosol. LDH D1, encoded by WP_093143532.1.

Fructose and mannose metabolism
- GTP + H+ + D-Mannose 1-phosphate -> GDP-D-mannose + Diphosphate in the cytosol. Mannose 1 phosphate guanylyltransferase (EC 2.7.7.13), encoded by WP_093144848.1.

1 2 Propanediol Catabolism
- CoA + NAD+ + Propanal <-> H+ + NADH + Propanoyl-CoA in the cytosol. Methylmalonate-semialdehyde dehydrogenase (propanol) (EC 1.2.1.87), no gene assigned.

Starch and sucrose metabolism
- Maltose + Phosphate -> D-Glucose + Beta D Glucose 1 phosphate in the cytosol. Maltose phosphorylase (EC 2.4.1.8), encoded by WP_093144691.1.

Nicotinate and nicotinamide metabolism
- H+ + Nicotinate + 5-Phospho-alpha-D-ribose 1-diphosphate -> Nicotinate D-ribonucleotide + Diphosphate in the cytosol. NAPRTase (EC 2.4.2.11), encoded by WP_093145015.1.

Other
- H+ + Ammonia <-> Ammonium in the cytosol. Ammomnium proton dissociation, spontaneous (no gene).

Biomass and maintenance functions
- ATP + H2O -> ADP + H+ + Phosphate in the cytosol. Nucleoside-triphosphatase (ATP) (EC 3.6.4.9), encoded by WP_093139478.1 or WP_093144276.1 or WP_093144790.1.
- ATP + H2O -> ADP + H+ + Phosphate in the cytosol. ATP maintenance requirement (EC 3.6.1.15, 3.6.1.3, 3.6.1.5), spontaneous (no gene).

Nitrite metabolism
- Nitrate + Reduced thioredoxin -> H2O + Nitrite + Oxidized thioredoxin in the cytosol. NTRARz, encoded by WP_093145395.1.

Photorespiration/Glyoxylate Degredation
- H+ + Oxalate -> CO2 + Formate in the cytosol. Oxalate decarboxylase (EC 4.1.1.2), encoded by WP_093145129.1 or WP_093145480.1.

Gluconeogenesis
- H+ + Pyruvate + Lipoamide -> CO2 + S-Acetyldihydrolipoamide in the cytosol. Pyruvate dehydrogenase (lipoamide) (EC 1.2.4.1), encoded by WP_093143766.1 or WP_093144809.1.
- CoA + S-Acetyldihydrolipoamide <-> Acetyl-CoA + Dihydrolipoamide in the cytosol. Pyruvate dehydrogenase (dihydrolipoamide) reversible (EC 2.3.1.12), no gene assigned.

Phenylalanine metabolism
- H2 + O2 + Phenylacetyl-CoA -> 1,2-Dihydroxy-1,2-dihydrophenylacetyl-CoA in the cytosol. Phenylacetyl-CoA oxygenase/reductase, no gene assigned.

Homogentisate Pathway
- O2 + L-Phenylalanine + Tetrahydrobiopterin -> H2O + L-Tyrosine + 6,7-Dihydrobiopterin in the cytosol. L-Phenylalanine,tetrahydrobiopterin:oxygen oxidoreductase (4-hydroxylating) Phenylalanine, tyrosine and tryptophan biosynthesis EC:1.14.16.1, encoded by WP_093144021.1.

Propanoate metabolism
- ATP + Bicarbonate + Propanoyl-CoA -> ADP + H+ + (S)-Methylmalonyl-CoA + Phosphate in the cytosol. Propionyl-CoA carboxylase (EC 6.4.1.3), encoded by WP_093142325.1.

Respiration
- ATP + Diphosphate -> ADP + Inorganic triphosphate in the cytosol. Polyphosphate kinase, encoded by WP_093143675.1 or WP_093144423.1.
- ATP + Phosphate -> ADP + Diphosphate in the cytosol. Polyphosphate kinase, encoded by WP_093143675.1 or WP_093144423.1.

Vitamin B6 metabolism
- O2 + Pyridoxine -> Hydrogen peroxide + Pyridoxal in the cytosol. Pyridoxine oxidase (EC 1.4.3.5), encoded by WP_093143692.1.

Pyridoxine Metabolism
- 2 Hydrogen peroxide + Pyridoxamine -> 2 H2O + Ammonium + 0.5 O2 + Pyridoxal in the cytosol. Pyridoxal oxidase (EC 1.4.3.5), encoded by WP_093143692.1.

Alanine, aspartate and glutamate metabolism
- Pyruvate + L-Serine <-> L-Alanine + Hydroxypyruvate in the cytosol. Serine-pyruvate aminotransferase (EC 2.6.1.51), encoded by WP_093139524.1.

Oxidoreduction of electron transfer metabolites
- H+ + NADPH + Succinyl-CoA <-> CoA + NADP+ + Succinic semialdehyde in the cytosol. Succinyl-coA reductase (NADPH) (EC 1.2.1.76), encoded by WP_093143429.1.

Phosphate and sulfur
- 4 H+ + 3 NADPH + Sulfite -> 3 H2O + Hydrogen sulfide + 3 NADP+ in the cytosol. Sulfite reductase  NADPH2 (EC 1.8.1.2), no gene assigned.

Cofactor and Prosthetic Group Metabolism
- Hydrogen peroxide + Reduced thioredoxin -> 2 H2O + Oxidized thioredoxin in the cytosol. Hydrogen peroxide reductase (thioredoxin) (EC 1.11.1.16), encoded by (WP_093139998.1 and WP_093142881.1) or (WP_093141605.1 and WP_093142881.1).

Thiamine metabolism
- H2O + Thiamin -> 4-Amino-5-hydroxymethyl-2-methylpyrimidine + 4-Methyl-5-(2-hydroxyethyl)-thiazole + H+ in the cytosol. Thiaminase (EC 3.5.99.2), encoded by WP_093145317.1.

Aminosugar metabolism
- H2O + UDP-N-acetyl-D-glucosamine -> N-Acetyl-D-mannosamine + H+ + UDP in the cytosol. UDP-N-acetyl-D-glucosamine 2-epimerase (Hydrolysis) (EC 5.1.3.7), encoded by WP_093144504.1 or WP_093144853.1.

Aromatic Compounds Degradation, Toluene Pathway
- H+ + NADH + O2 + Toluene -> H2O + NAD+ + Benzyl alcohol in the cytosol. Toluene monooxygenase  pWW0 (EC 1.14.13, 1.14.13.), no gene assigned.